Regulon: Rsa1.0_00154.1_g00020.1 targets
Species: Raphanus sativus
Database: PlantRegMap
Method: promoter motif matches that lie in conserved elements or pass the FunTFBS conservation filter

Targets with a functional binding site (FunTFBS) (105):
Rsa1.0_00017.1_g00115.1, Rsa1.0_00019.1_g00037.1, Rsa1.0_00025.1_g00005.1, Rsa1.0_00025.1_g00006.1, Rsa1.0_00033.1_g00042.1, Rsa1.0_00037.1_g00049.1, Rsa1.0_00046.1_g00004.1, Rsa1.0_00064.1_g00039.1, Rsa1.0_00087.1_g00017.1, Rsa1.0_00101.1_g00033.1, Rsa1.0_00129.1_g00024.1, Rsa1.0_00164.1_g00006.1, Rsa1.0_00177.1_g00013.1, Rsa1.0_00186.1_g00012.1, Rsa1.0_00196.1_g00022.1, Rsa1.0_00219.1_g00004.1, Rsa1.0_00237.1_g00039.1, Rsa1.0_00244.1_g00008.1, Rsa1.0_00280.1_g00002.1, Rsa1.0_00305.1_g00016.1, Rsa1.0_00336.1_g00022.1, Rsa1.0_00340.1_g00033.1, Rsa1.0_00383.1_g00009.1, Rsa1.0_00387.1_g00043.1, Rsa1.0_00404.1_g00016.1,
Rsa1.0_00419.1_g00010.1, Rsa1.0_00424.1_g00004.1, Rsa1.0_00425.1_g00026.1, Rsa1.0_00429.1_g00005.1, Rsa1.0_00441.1_g00012.1, Rsa1.0_00460.1_g00013.1, Rsa1.0_00464.1_g00011.1, Rsa1.0_00464.1_g00012.1, Rsa1.0_00469.1_g00005.1, Rsa1.0_00498.1_g00010.1, Rsa1.0_00543.1_g00005.1, Rsa1.0_00571.1_g00004.1, Rsa1.0_00588.1_g00009.1, Rsa1.0_00626.1_g00010.1, Rsa1.0_00626.1_g00011.1, Rsa1.0_00639.1_g00013.1, Rsa1.0_00657.1_g00004.1, Rsa1.0_00727.1_g00009.1, Rsa1.0_00747.1_g00006.1, Rsa1.0_00748.1_g00014.1, Rsa1.0_00748.1_g00015.1, Rsa1.0_00757.1_g00006.1, Rsa1.0_00758.1_g00011.1, Rsa1.0_00758.1_g00012.1, Rsa1.0_00796.1_g00009.1,
Rsa1.0_00848.1_g00008.1, Rsa1.0_00859.1_g00007.1, Rsa1.0_00889.1_g00003.1, Rsa1.0_00890.1_g00009.1, Rsa1.0_00911.1_g00003.1, Rsa1.0_01060.1_g00010.1, Rsa1.0_01067.1_g00001.1, Rsa1.0_01215.1_g00002.1, Rsa1.0_01344.1_g00013.1, Rsa1.0_01411.1_g00001.1, Rsa1.0_01435.1_g00004.1, Rsa1.0_01463.1_g00005.1, Rsa1.0_01470.1_g00006.1, Rsa1.0_01581.1_g00006.1, Rsa1.0_01590.1_g00002.1, Rsa1.0_01685.1_g00007.1, Rsa1.0_01692.1_g00001.1, Rsa1.0_01836.1_g00005.1, Rsa1.0_01847.1_g00004.1, Rsa1.0_01877.1_g00007.1, Rsa1.0_01898.1_g00002.1, Rsa1.0_01898.1_g00005.1, Rsa1.0_01986.1_g00004.1, Rsa1.0_01997.1_g00002.1, Rsa1.0_02020.1_g00020.1,
Rsa1.0_02107.1_g00003.1, Rsa1.0_02245.1_g00002.1, Rsa1.0_02381.1_g00004.1, Rsa1.0_02422.1_g00009.1, Rsa1.0_02453.1_g00005.1, Rsa1.0_02753.1_g00003.1, Rsa1.0_02774.1_g00007.1, Rsa1.0_02798.1_g00005.1, Rsa1.0_02935.1_g00003.1, Rsa1.0_03087.1_g00002.1, Rsa1.0_03302.1_g00003.1, Rsa1.0_03316.1_g00001.1, Rsa1.0_03424.1_g00004.1, Rsa1.0_03539.1_g00001.1, Rsa1.0_03540.1_g00003.1, Rsa1.0_03561.1_g00005.1, Rsa1.0_03872.1_g00003.1, Rsa1.0_03962.1_g00003.1, Rsa1.0_03962.1_g00004.1, Rsa1.0_04297.1_g00002.1, Rsa1.0_04394.1_g00002.1, Rsa1.0_04464.1_g00005.1, Rsa1.0_04617.1_g00002.1, Rsa1.0_04646.1_g00003.1, Rsa1.0_04679.1_g00002.1,
Rsa1.0_05106.1_g00002.1, Rsa1.0_06197.1_g00001.1, Rsa1.0_06276.1_g00001.1, Rsa1.0_06864.1_g00001.1, Rsa1.0_06939.1_g00003.1

Targets with a motif in a conserved element (244):
Rsa1.0_00003.1_g00013.1, Rsa1.0_00004.1_g00019.1, Rsa1.0_00006.1_g00016.1, Rsa1.0_00007.1_g00025.1, Rsa1.0_00008.1_g00071.1, Rsa1.0_00018.1_g00025.1, Rsa1.0_00024.1_g00009.1, Rsa1.0_00036.1_g00022.1, Rsa1.0_00036.1_g00026.1, Rsa1.0_00041.1_g00008.1, Rsa1.0_00049.1_g00007.1, Rsa1.0_00049.1_g00015.1, Rsa1.0_00053.1_g00036.1, Rsa1.0_00058.1_g00019.1, Rsa1.0_00065.1_g00061.1, Rsa1.0_00065.1_g00070.1, Rsa1.0_00069.1_g00001.1, Rsa1.0_00069.1_g00045.1, Rsa1.0_00071.1_g00056.1, Rsa1.0_00087.1_g00110.1, Rsa1.0_00104.1_g00036.1, Rsa1.0_00108.1_g00022.1, Rsa1.0_00108.1_g00023.1, Rsa1.0_00119.1_g00038.1, Rsa1.0_00138.1_g00001.1,
Rsa1.0_00142.1_g00006.1, Rsa1.0_00142.1_g00007.1, Rsa1.0_00164.1_g00015.1, Rsa1.0_00166.1_g00016.1, Rsa1.0_00168.1_g00016.1, Rsa1.0_00169.1_g00020.1, Rsa1.0_00178.1_g00001.1, Rsa1.0_00190.1_g00057.1, Rsa1.0_00197.1_g00016.1, Rsa1.0_00198.1_g00029.1, Rsa1.0_00198.1_g00030.1, Rsa1.0_00201.1_g00014.1, Rsa1.0_00202.1_g00014.1, Rsa1.0_00202.1_g00015.1, Rsa1.0_00205.1_g00044.1, Rsa1.0_00211.1_g00025.1, Rsa1.0_00211.1_g00026.1, Rsa1.0_00216.1_g00007.1, Rsa1.0_00218.1_g00038.1, Rsa1.0_00221.1_g00017.1, Rsa1.0_00224.1_g00021.1, Rsa1.0_00224.1_g00028.1, Rsa1.0_00226.1_g00018.1, Rsa1.0_00241.1_g00012.1, Rsa1.0_00245.1_g00009.1,
Rsa1.0_00246.1_g00013.1, Rsa1.0_00249.1_g00006.1, Rsa1.0_00271.1_g00003.1, Rsa1.0_00275.1_g00012.1, Rsa1.0_00275.1_g00013.1, Rsa1.0_00288.1_g00017.1, Rsa1.0_00290.1_g00010.1, Rsa1.0_00295.1_g00001.1, Rsa1.0_00302.1_g00022.1, Rsa1.0_00306.1_g00012.1, Rsa1.0_00310.1_g00005.1, Rsa1.0_00323.1_g00020.1, Rsa1.0_00340.1_g00034.1, Rsa1.0_00345.1_g00001.1, Rsa1.0_00356.1_g00009.1, Rsa1.0_00356.1_g00010.1, Rsa1.0_00363.1_g00006.1, Rsa1.0_00363.1_g00012.1, Rsa1.0_00364.1_g00011.1, Rsa1.0_00370.1_g00003.1, Rsa1.0_00372.1_g00009.1, Rsa1.0_00385.1_g00019.1, Rsa1.0_00385.1_g00020.1, Rsa1.0_00387.1_g00045.1, Rsa1.0_00387.1_g00046.1,
Rsa1.0_00418.1_g00005.1, Rsa1.0_00425.1_g00025.1, Rsa1.0_00433.1_g00005.1, Rsa1.0_00472.1_g00031.1, Rsa1.0_00476.1_g00015.1, Rsa1.0_00476.1_g00016.1, Rsa1.0_00487.1_g00007.1, Rsa1.0_00489.1_g00003.1, Rsa1.0_00492.1_g00012.1, Rsa1.0_00497.1_g00023.1, Rsa1.0_00504.1_g00016.1, Rsa1.0_00514.1_g00007.1, Rsa1.0_00524.1_g00003.1, Rsa1.0_00541.1_g00006.1, Rsa1.0_00566.1_g00017.1, Rsa1.0_00582.1_g00010.1, Rsa1.0_00589.1_g00026.1, Rsa1.0_00589.1_g00028.1, Rsa1.0_00594.1_g00004.1, Rsa1.0_00600.1_g00008.1, Rsa1.0_00609.1_g00009.1, Rsa1.0_00632.1_g00013.1, Rsa1.0_00638.1_g00003.1, Rsa1.0_00661.1_g00027.1, Rsa1.0_00672.1_g00008.1,
Rsa1.0_00675.1_g00017.1, Rsa1.0_00679.1_g00002.1, Rsa1.0_00736.1_g00011.1, Rsa1.0_00740.1_g00003.1, Rsa1.0_00740.1_g00004.1, Rsa1.0_00741.1_g00007.1, Rsa1.0_00758.1_g00015.1, Rsa1.0_00760.1_g00002.1, Rsa1.0_00784.1_g00005.1, Rsa1.0_00796.1_g00007.1, Rsa1.0_00810.1_g00011.1, Rsa1.0_00821.1_g00002.1, Rsa1.0_00821.1_g00003.1, Rsa1.0_00825.1_g00018.1, Rsa1.0_00829.1_g00012.1, Rsa1.0_00835.1_g00017.1, Rsa1.0_00837.1_g00002.1, Rsa1.0_00841.1_g00004.1, Rsa1.0_00855.1_g00007.1, Rsa1.0_00876.1_g00005.1, Rsa1.0_00878.1_g00011.1, Rsa1.0_00910.1_g00005.1, Rsa1.0_00920.1_g00023.1, Rsa1.0_00928.1_g00001.1, Rsa1.0_00959.1_g00002.1,
Rsa1.0_00959.1_g00005.1, Rsa1.0_00961.1_g00012.1, Rsa1.0_00985.1_g00006.1, Rsa1.0_00985.1_g00007.1, Rsa1.0_00990.1_g00012.1, Rsa1.0_01029.1_g00002.1, Rsa1.0_01029.1_g00010.1, Rsa1.0_01142.1_g00008.1, Rsa1.0_01157.1_g00009.1, Rsa1.0_01179.1_g00004.1, Rsa1.0_01184.1_g00006.1, Rsa1.0_01195.1_g00012.1, Rsa1.0_01201.1_g00002.1, Rsa1.0_01266.1_g00009.1, Rsa1.0_01281.1_g00014.1, Rsa1.0_01281.1_g00015.1, Rsa1.0_01306.1_g00005.1, Rsa1.0_01335.1_g00004.1, Rsa1.0_01346.1_g00001.1, Rsa1.0_01440.1_g00002.1, Rsa1.0_01440.1_g00009.1, Rsa1.0_01474.1_g00010.1, Rsa1.0_01485.1_g00004.1, Rsa1.0_01485.1_g00012.1, Rsa1.0_01487.1_g00003.1,
Rsa1.0_01531.1_g00009.1, Rsa1.0_01591.1_g00011.1, Rsa1.0_01591.1_g00012.1, Rsa1.0_01595.1_g00007.1, Rsa1.0_01600.1_g00007.1, Rsa1.0_01668.1_g00004.1, Rsa1.0_01696.1_g00005.1, Rsa1.0_01696.1_g00017.1, Rsa1.0_01753.1_g00003.1, Rsa1.0_01769.1_g00005.1, Rsa1.0_01783.1_g00008.1, Rsa1.0_01794.1_g00003.1, Rsa1.0_01803.1_g00015.1, Rsa1.0_01819.1_g00003.1, Rsa1.0_01827.1_g00005.1, Rsa1.0_01836.1_g00003.1, Rsa1.0_01983.1_g00003.1, Rsa1.0_02034.1_g00008.1, Rsa1.0_02043.1_g00014.1, Rsa1.0_02173.1_g00002.1, Rsa1.0_02208.1_g00007.1, Rsa1.0_02253.1_g00009.1, Rsa1.0_02255.1_g00004.1, Rsa1.0_02298.1_g00003.1, Rsa1.0_02340.1_g00008.1,
Rsa1.0_02400.1_g00007.1, Rsa1.0_02473.1_g00004.1, Rsa1.0_02478.1_g00001.1, Rsa1.0_02506.1_g00005.1, Rsa1.0_02506.1_g00006.1, Rsa1.0_02588.1_g00002.1, Rsa1.0_02588.1_g00003.1, Rsa1.0_02650.1_g00006.1, Rsa1.0_02663.1_g00006.1, Rsa1.0_02672.1_g00005.1, Rsa1.0_02734.1_g00001.1, Rsa1.0_02766.1_g00004.1, Rsa1.0_02848.1_g00006.1, Rsa1.0_02859.1_g00003.1, Rsa1.0_02865.1_g00003.1, Rsa1.0_02876.1_g00003.1, Rsa1.0_02888.1_g00009.1, Rsa1.0_02911.1_g00010.1, Rsa1.0_02942.1_g00002.1, Rsa1.0_02949.1_g00007.1, Rsa1.0_03001.1_g00002.1, Rsa1.0_03038.1_g00004.1, Rsa1.0_03074.1_g00007.1, Rsa1.0_03106.1_g00002.1, Rsa1.0_03170.1_g00002.1,
Rsa1.0_03282.1_g00005.1, Rsa1.0_03306.1_g00003.1, Rsa1.0_03364.1_g00001.1, Rsa1.0_03454.1_g00002.1, Rsa1.0_03610.1_g00002.1, Rsa1.0_03631.1_g00002.1, Rsa1.0_03631.1_g00003.1, Rsa1.0_03709.1_g00004.1, Rsa1.0_03873.1_g00001.1, Rsa1.0_03912.1_g00005.1, Rsa1.0_03912.1_g00006.1, Rsa1.0_03965.1_g00001.1, Rsa1.0_03990.1_g00005.1, Rsa1.0_04134.1_g00004.1, Rsa1.0_04261.1_g00001.1, Rsa1.0_04344.1_g00003.1, Rsa1.0_04344.1_g00004.1, Rsa1.0_04369.1_g00005.1, Rsa1.0_04383.1_g00002.1, Rsa1.0_04383.1_g00003.1, Rsa1.0_04489.1_g00004.1, Rsa1.0_04500.1_g00002.1, Rsa1.0_04510.1_g00003.1, Rsa1.0_04515.1_g00002.1, Rsa1.0_04544.1_g00002.1,
Rsa1.0_04590.1_g00002.1, Rsa1.0_04600.1_g00006.1, Rsa1.0_04708.1_g00001.1, Rsa1.0_04732.1_g00001.1, Rsa1.0_04848.1_g00004.1, Rsa1.0_04910.1_g00002.1, Rsa1.0_05046.1_g00001.1, Rsa1.0_05166.1_g00004.1, Rsa1.0_05177.1_g00001.1, Rsa1.0_05282.1_g00002.1, Rsa1.0_05282.1_g00003.1, Rsa1.0_05398.1_g00003.1, Rsa1.0_05473.1_g00003.1, Rsa1.0_05545.1_g00004.1, Rsa1.0_05623.1_g00003.1, Rsa1.0_05964.1_g00003.1, Rsa1.0_06106.1_g00002.1, Rsa1.0_06196.1_g00001.1, Rsa1.0_06455.1_g00003.1
